# Terpenoid backbone biosynthesis - Vulcanimicrobium alpinum
KEGG pathway vab00900
Organism: Vulcanimicrobium alpinum (Prokaryotes > Bacteria > Vulcanimicrobiota > Vulcanimicrobium)
Derived from the reference map by orthology, which does not show that the pathway is active here.
Class: Metabolism > Metabolism of terpenoids and polyketides

C5 isoprenoid biosynthesis, non-mevalonate pathway (module M00096, complete in this genome):
1) D-Glyceraldehyde 3-phosphate + Pyruvate <=> 1-Deoxy-D-xylulose 5-phosphate. Pyruvate + D-Glyceraldehyde 3-phosphate <=> 1-Deoxy-D-xylulose 5-phosphate + CO2 (R05636, EC 2.2.1.7). Catalysed by 1-deoxy-D-xylulose-5-phosphate synthase: dxs1 (WPS_11430).
2) 1-Deoxy-D-xylulose 5-phosphate => 2-C-Methyl-D-erythritol 4-phosphate. 2-C-Methyl-D-erythritol 4-phosphate + NADP+ <=> 1-Deoxy-D-xylulose 5-phosphate + NADPH + H+ (R05688, EC 1.1.1.267). Catalysed by 1-deoxy-D-xylulose-5-phosphate reductoisomerase: dxr (WPS_15520).
3) 2-C-Methyl-D-erythritol 4-phosphate => 4-(Cytidine 5'-diphospho)-2-C-methyl-D-erythritol. 2-C-Methyl-D-erythritol 4-phosphate + CTP <=> 4-(Cytidine 5'-diphospho)-2-C-methyl-D-erythritol + Diphosphate (R05633, EC 2.7.7.60). Catalysed by 2-C-methyl-D-erythritol 4-phosphate cytidylyltransferase: WPS_14190.
4) 4-(Cytidine 5'-diphospho)-2-C-methyl-D-erythritol => 2-Phospho-4-(cytidine 5'-diphospho)-2-C-methyl-D-erythritol. 4-(Cytidine 5'-diphospho)-2-C-methyl-D-erythritol + ATP <=> 2-Phospho-4-(cytidine 5'-diphospho)-2-C-methyl-D-erythritol + ADP (R05634, EC 2.7.1.148). Catalysed by 4-diphosphocytidyl-2-C-methyl-D-erythritol kinase: ispE (WPS_06550).
5) 2-Phospho-4-(cytidine 5'-diphospho)-2-C-methyl-D-erythritol => 2-C-Methyl-D-erythritol 2,4-cyclodiphosphate. 2-Phospho-4-(cytidine 5'-diphospho)-2-C-methyl-D-erythritol <=> 2-C-Methyl-D-erythritol 2,4-cyclodiphosphate + CMP (R05637, EC 4.6.1.12). Catalysed by 2-C-methyl-D-erythritol 2,4-cyclodiphosphate synthase: ispF (WPS_14200).
6) 2-C-Methyl-D-erythritol 2,4-cyclodiphosphate => 1-Hydroxy-2-methyl-2-butenyl 4-diphosphate. 2-C-Methyl-D-erythritol 2,4-cyclodiphosphate + 2 Reduced ferredoxin <=> 1-Hydroxy-2-methyl-2-butenyl 4-diphosphate + H2O + 2 Oxidized ferredoxin (R08689, EC 1.17.7.1). Catalysed by (E)-4-hydroxy-3-methylbut-2-enyl-diphosphate synthase: ispG (WPS_15540). Alternatively: 1-Hydroxy-2-methyl-2-butenyl 4-diphosphate + H2O + Oxidized flavodoxin <=> 2-C-Methyl-D-erythritol 2,4-cyclodiphosphate + Reduced flavodoxin (R10859, EC 1.17.7.3). Catalysed by (E)-4-hydroxy-3-methylbut-2-enyl-diphosphate synthase: ispG.
7) 1-Hydroxy-2-methyl-2-butenyl 4-diphosphate => Isopentenyl diphosphate. 1-Hydroxy-2-methyl-2-butenyl 4-diphosphate + 2 Reduced ferredoxin + 2 H+ <=> Isopentenyl diphosphate + 2 Oxidized ferredoxin + H2O (R05884, EC 1.17.7.4). Catalysed by 4-hydroxy-3-methylbut-2-en-1-yl diphosphate reductase: ispH (WPS_14070).
8) Isopentenyl diphosphate <=> Dimethylallyl diphosphate (R01123, EC 5.3.3.2). Catalysed by isopentenyl-diphosphate Delta-isomerase: fni (WPS_01250).

C10-C20 isoprenoid biosynthesis, bacteria (module M00364, complete in this genome):
1) Dimethylallyl diphosphate + Isopentenyl diphosphate => Geranyl diphosphate. Dimethylallyl diphosphate + Isopentenyl diphosphate <=> Diphosphate + Geranyl diphosphate (R01658, EC 2.5.1.1). Catalysed by geranylgeranyl diphosphate synthase, type I: WPS_14080, WPS_25190.
2) Geranyl diphosphate + Isopentenyl diphosphate => trans,trans-Farnesyl diphosphate. Geranyl diphosphate + Isopentenyl diphosphate <=> Diphosphate + trans,trans-Farnesyl diphosphate (R02003, EC 2.5.1.10). Catalysed by geranylgeranyl diphosphate synthase, type I: WPS_14080, WPS_25190.
3) trans,trans-Farnesyl diphosphate + Isopentenyl diphosphate => Geranylgeranyl diphosphate. trans,trans-Farnesyl diphosphate + Isopentenyl diphosphate <=> Diphosphate + Geranylgeranyl diphosphate (R02061, EC 2.5.1.29). Catalysed by geranylgeranyl diphosphate synthase, type I: WPS_14080, WPS_25190.

Further reactions:
- Acetyl-CoA <=> Acetoacetyl-CoA. 2 Acetyl-CoA <=> CoA + Acetoacetyl-CoA (R00238, EC 2.3.1.16, 2.3.1.9). Catalysed by acetyl-CoA C-acetyltransferase: WPS_05610, WPS_09310, WPS_29090.
- trans-Anhydromevalonate 5-phosphate => Isopentenyl phosphate. trans-Anhydromevalonate 5-phosphate <=> Isopentenyl phosphate + CO2 (R12895, EC 4.1.1.126). Catalysed by flavin prenyltransferase: ubiX (WPS_06490).
- 1-Hydroxy-2-methyl-2-butenyl 4-diphosphate => Dimethylallyl diphosphate. Dimethylallyl diphosphate + 2 Oxidized ferredoxin + H2O <=> 1-Hydroxy-2-methyl-2-butenyl 4-diphosphate + 2 Reduced ferredoxin + 2 H+ (R08210, EC 1.17.7.4). Catalysed by 4-hydroxy-3-methylbut-2-en-1-yl diphosphate reductase: ispH.
- trans,trans-Farnesyl diphosphate => di-trans,poly-cis-Undecaprenyl diphosphate. trans,trans-Farnesyl diphosphate + 8 Isopentenyl diphosphate <=> di-trans,poly-cis-Undecaprenyl diphosphate + 8 Diphosphate (R06447, EC 2.5.1.31). Catalysed by undecaprenyl diphosphate synthase: uppS2 (WPS_03300), WPS_15500.
- trans,trans-Farnesyl diphosphate => all-trans-Octaprenyl diphosphate. trans,trans-Farnesyl diphosphate + 5 Isopentenyl diphosphate <=> all-trans-Octaprenyl diphosphate + 5 Diphosphate (R09248, EC 2.5.1.90). Catalysed by octaprenyl-diphosphate synthase: WPS_01980.
- Geranylgeranyl diphosphate => Phytyl diphosphate. Geranylgeranyl diphosphate + 3 H+ + 3 NADPH <=> Phytyl diphosphate + 3 NADP+ (R02063, EC 1.3.1.83). Catalysed by geranylgeranyl diphosphate/geranylgeranyl-bacteriochlorophyllide a reductase: WPS_12930, WPS_26110.

Modules complete in this genome:
- C10-C20 isoprenoid biosynthesis, bacteria (M00364)
- C10-C20 isoprenoid biosynthesis, archaea (M00365)
- C5 isoprenoid biosynthesis, non-mevalonate pathway (M00096)
